Organism: Populus trichocarpa
Source: MapMan bin assignment (PLAZA 5.0)

Genes assigned to this bin (2):
- LOC112323674 (cyclin-dependent kinase D-3)
- LOC7496941 (cyclin-dependent kinase D-2)

MapMan bin: DNA damage response > nucleotide excision repair (NER) > multi-functional TFIIh complex > CAK kinase module > cyclin-dependent kinase subunit
Identifier: 14.6.3.1.3
Parent bin: DNA damage response > nucleotide excision repair (NER) > multi-functional TFIIh complex > CAK kinase module
